# Nutrient uptake > nitrogen assimilation > glutamate deamination

Organism: Phyllostachys edulis
Source: MapMan bin assignment (PLAZA 5.0)

Nutrient uptake > nitrogen assimilation > glutamate deamination > glutamate dehydrogenase (12):
PH02Gene02010, PH02Gene02011, PH02Gene06719, PH02Gene11874, PH02Gene26371, PH02Gene27470, PH02Gene38907, PH02Gene38983, PH02Gene44950, PH02Gene47987, PH02Gene48025, PH02Gene48834

Identifier: 25.1.5
Parent bin: Nutrient uptake > nitrogen assimilation
Child terms with annotated genes: Nutrient uptake > nitrogen assimilation > glutamate deamination > glutamate dehydrogenase (12)
